One subsystem of Gut microbiome atlas model msp_1985, a genome-scale metabolic model of unclassified Ruminococcus (metagenomic species pangenome msp_1985): 4 reactions.
The model file names no subsystems; reactions are grouped by the subsystem or pathway that their identifiers have in BiGG, VMH, KEGG or MetaCyc, so a group may be only a fragment of its pathway.

1. beta-D-Galactosyl-1,4-beta-D-glucosylceramide galactohydrolase, EC 3.2.1.23
   H2O + LacCer => beta D-Galactose + Glucocerebroside  (cytosol)

2. D-Glucosyl-N-acylsphingosine glucohydrolase, EC 3.2.1.45
   H2O + Glucocerebroside => D-Glucose + Ceramide  (cytosol)

3. beta-D-Galactosyl-1,4-beta-D-glucosylceramide galactohydrolase, EC 3.2.1.23
   H2O + LacCer => Galactose + Glucocerebroside  (cytosol)

4. Digalactosylceramide galactohydrolase, EC 3.2.1.22
   H2O + Digalactosylceramide => Galactose + Cerebroside  (cytosol)

Subsystem: Sphingolipid metabolism